RNA biosynthesis > RNA polymerase II-dependent transcription > transcription termination > R-loop removal > plastidial DNA:RNA hybrid helicase (RHON1)
Spirodela polyrhiza, MapMan bin assignment (PLAZA 5.0)

Identifier: 15.3.6.2.4
Parent bin: RNA biosynthesis > RNA polymerase II-dependent transcription > transcription termination > R-loop removal

Genes assigned to this bin (1):
- Spipo12G0064200
